# Grem1
Organism: Mus musculus (translated from human by orthology)
Evidence: text mining, prediction, high-throughput screens or automatic expansion of pathway diagrams; not curated as such by hand
Identifier: O70326
Protein name: Gremlin-1

Text-mined or predicted regulation:
- Gli1 (Transcription activator GLI1) induces transcription of Grem1 [GEREDB; PMID 19860666]
- Smad3 (SMAD family member 3) induces transcription of Grem1 [GEREDB; PMID 19031438]
- Transcription factors without a cited paper, each regulates transcription of Grem1: Egr1, Hnf4a, Mitf [PAZAR, DoRothEA confidence D]; Ep300, Jun [ENCODE-distal]